# Base excision repair - Nodularia spumigena
KEGG pathway nsp03410
Organism: Nodularia spumigena (Prokaryotes > Bacteria > Cyanobacteriota > Nodularia)
The steps and any description are KEGG's general ones. This genome's genes are matched to them by orthology.
Class: Genetic Information Processing > Replication and repair

Base excision repair (BER) is the predominant DNA damage repair pathway for the processing of small base lesions, derived from oxidation and alkylation damages. BER is normally defined as DNA repair initiated by lesion-specific DNA glycosylases and completed by either of the two sub-pathways: short-patch BER where only one nucleotide is replaced and long-patch BER where 2-13 nucleotides are replaced. Each sub-pathway of BER relies on the formation of protein complexes that assemble at the site of the DNA lesion and facilitate repair in a coordinated fashion. This process of complex formation appears to provide an increase in specificity and efficiency to the BER pathway, thereby facilitating the maintenance of genome integrity by preventing the accumulation of highly toxic repair intermediates.

Genes
mutM (BMF81_01927): formamidopyrimidine-DNA glycosylase [K10563; EC 3.2.2.23, 4.2.99.18]
recJ (BMF81_04298): single-stranded-DNA-specific exonuclease RecJ [K07462; EC 3.1.-.-]
ligA (BMF81_00795): DNA ligase [K01972; EC 6.5.1.2]
